TCA cycle, glyoxylate bypass in Streptosporangium roseum DSM 43021

Genome GCF_000024865.1 (Actinomycetota); 2 of 2 orthologous groups present.

- AceA, Isocitrate lyase (COG2224; EC 4.1.3.1): SROS_RS16740 (WP_012890129.1, 430 aa)
  D-threo-isocitrate = glyoxylate + succinate
- AceB, Malate synthase (COG2225; EC 2.3.3.9): SROS_RS10940 (WP_012888988.1, 528 aa)
  glyoxylate + acetyl-CoA + H2O = (S)-malate + CoA + H(+)
